Glutamate metabolism in Lactobacillus casei ERR2221303
Subsystem of AGORA2 Lactobacillus casei ERR2221303, a genome-scale metabolic model of Lactobacillus casei ERR2221303, version 2.01. It holds 5 reactions and 5 genes.
Reactions are grouped by the subsystem they have in other AGORA2 strains.

1. glutamate racemase, EC 5.1.1.3
   D-Glutamate ⇌ L-glutamate  (cytoplasm)
   Genes: ERR2221303.contigs.RAST.CDS.3139
   MetaNetX MNXR31606

2. Glutamine Synthetase, EC 6.3.1.2
   ATP + L-glutamate + Ammonium → ADP + L-glutamine + H+ + phosphate  (cytoplasm)
   Genes: ERR2221303.contigs.RAST.CDS.1868
   Rhea 16172; KEGG R00253; MetaNetX MNXR100024

3. L-Glutamate:NADP+ oxidoreductase (transaminating), EC 1.4.1.13
   2 L-glutamate + NADP+ ⇌ 2-Oxoglutarate + L-glutamine + H+ + NADPH  (cytoplasm)
   Genes: ERR2221303.contigs.RAST.CDS.959 and ERR2221303.contigs.RAST.CDS.960
   MetaNetX MNXR31609

4. glutamate dehydrogenase (NADP), EC 1.4.1.4
   L-glutamate + H2O + NADP+ ⇌ 2-Oxoglutarate + H+ + NADPH + Ammonium  (cytoplasm)
   Genes: ERR2221303.contigs.RAST.CDS.2943
   MetaNetX MNXR82980

5. Glutamate Decarboxylase, EC 4.1.1.15
   L-glutamate + H+ → 4-Aminobutanoate + CO2  (cytoplasm)
   Rhea 17788; KEGG R00261; MetaNetX MNXR95942